Gibberellin biosynthesis III (early C-13 hydroxylation)

Organism: Arachis duranensis
Source: Plant Reactome R-ADU-1119294; GO: gibberellin biosynthetic process (GO:0009686)

Inferred computationally, by protein orthology, from the curated rice pathway; names of forms and residue numbers follow that pathway's proteins.

Part of: Hormone signaling, transport, and metabolism

Steps in order:

Step 1: GA53+O2+alpha-ketoglutarate->GA44+CO2+succinate
Inputs: GA53 + O2 + 2OG
Outputs: GA44 + CO2 + SUCCA
Compartment: cytosol
Catalyst: gibberellin 20-oxidase, gibberellin 2-beta-dioxygenase activity (EC 1.14.11.13)
Where:
  GA53 = gibberellin A53
  2OG = 2-oxoglutarate(2-)
  GA44 = gibberellin A44
  SUCCA = succinate(2-)
  gibberellin 20-oxidase = any of Homologues of gibberellin 2-beta-dioxygenase 7 (LOC_OS07G01340.1), Aradu.U35FJ
  Homologues of gibberellin 2-beta-dioxygenase 7 (LOC_OS07G01340.1) = any of Aradu.LJJ9P, Aradu.AQ0H7
Next: step 2

Step 2: GA44+alpha-ketoglutarate+O2->GA19+succinate+CO2
Inputs: GA44 + O2 + 2OG
Outputs: GA19 + CO2 + SUCCA
Compartment: cytosol
Catalyst: gibberellin 20-oxidase, gibberellin 2-beta-dioxygenase activity (EC 1.14.11.13)
Where:
  GA19 = gibberellin A19
Next: step 4, step 3

Step 3: GA19+O2+alpha-ketoglutarate->GA20+CO2+succinate
Inputs: GA19 + O2 + 2OG
Outputs: GA20 + CO2 + SUCCA
Compartment: cytosol
Where:
  GA20 = gibberellin A20

Step 4: GA19+O2+alpha-ketoglutarate->GA17+succinate+CO2
Inputs: GA19 + O2 + 2OG
Outputs: GA17 + CO2 + SUCCA
Compartment: cytosol
Catalyst: gibberellin 20-oxidase, gibberellin 2-beta-dioxygenase activity (EC 1.14.11.13)
Where:
  GA17 = gibberellin A17

Genes (3): Aradu.AQ0H7, Aradu.LJJ9P, Aradu.U35FJ